Heme O biosynthesis in Kitasatospora gansuensis

Class: Porphyrin-containing compound metabolism. Proteins placed by automatic annotation (unreviewed entries).

Sub-pathway: heme O from protoheme
Step 1 of 1: heme o synthase (EC 2.5.1.141). Genes: ctaB (F4556_001890, A0A7W7S9G8)
  heme b + (2E,6E)-farnesyl diphosphate + H2O = Fe(II)-heme o + diphosphate [RHEA:28070]
